A KEGG organism pathway
Organism: Empidonax traillii (willow flycatcher) (Eukaryotes > Animals > Birds > Passeriformes)
Derived from the reference map by orthology, which does not show that the pathway is active here.

## Genes
  HSPA8 (114069869): heat shock cognate 71 kDa protein isoform X1 [K03283]
  114073255: heat shock cognate 71 kDa protein-like [K03283]
  SNW1 (114057433): SNW domain-containing protein 1 [K06063]
  PPIE (114067738): peptidyl-prolyl isomerase E (cyclophilin E) [K09564; EC 5.2.1.8]
  PPIH (114066842): peptidyl-prolyl isomerase H (cyclophilin H) [K09567; EC 5.2.1.8]
  PRPF19 (114063340): pre-mRNA-processing factor 19 [K10599; EC 2.3.2.27]
  SNRPD1 (114061681): small nuclear ribonucleoprotein D1 [K11087]
  SNRPD3 (114061512): small nuclear ribonucleoprotein D3 [K11088]
  SNRPA1 (114055253): U2 small nuclear ribonucleoprotein A' [K11092]
  SNRPB2 (114058804): U2 small nuclear ribonucleoprotein B'' [K11094]
  SNRPC (114064075): U1 small nuclear ribonucleoprotein C [K11095]
  SNRPE (114067505): small nuclear ribonucleoprotein E [K11097]
  SNRPF (114059235): small nuclear ribonucleoprotein F [K11098]
  SNRPG (114066447): small nuclear ribonucleoprotein G [K11099]
  LSM3 (114056963): U6 snRNA-associated Sm-like protein LSm3 [K12622]
  LSM4 (114070328): U6 snRNA-associated Sm-like protein LSm4 [K12623]
  LSM5 (114056493): U6 snRNA-associated Sm-like protein LSm5 [K12624]
  LSM6 (114060840): U6 snRNA-associated Sm-like protein LSm6 [K12625]
  LSM7 (114065563): U6 snRNA-associated Sm-like protein LSm7 [K12626]
  LSM8 (114062360): U6 snRNA-associated Sm-like protein LSm8 [K12627]
  PRPF4 (114068749): U4/U6 small nuclear ribonucleoprotein PRP4 [K12662]
  PPIL1 (114073600): peptidyl-prolyl cis-trans isomerase-like 1 [K12733; EC 5.2.1.8]
  HNRNPA3 (114064046): heterogeneous nuclear ribonucleoprotein A1/A3 [K12741]
  114072613: heterogeneous nuclear ribonucleoprotein A1/A3 [K12741]
  114063914: probable ATP-dependent RNA helicase DDX46 [K12811; EC 5.6.2.7]
  DHX38 (114067721): pre-mRNA-splicing factor ATP-dependent RNA helicase DHX38/PRP16 [K12815; EC 5.6.2.6]
  CDC40 (114065528): pre-mRNA-processing factor 17 [K12816]
  PRPF18 (114066623): pre-mRNA-splicing factor 18 [K12817]
  DHX8 (114063649): ATP-dependent RNA helicase DHX8/PRP22 [K12818; EC 5.6.2.6]
  SLU7 (114061851): pre-mRNA-processing factor SLU7 [K12819]
  DHX15 (114057284): pre-mRNA-splicing factor ATP-dependent RNA helicase DHX15/PRP43 [K12820; EC 5.6.2.6]
  PRPF40A (114067459): pre-mRNA-processing factor 40 [K12821]
  RBM25 (114055472): RNA-binding protein 25 [K12822]
  DDX5 (114065997): ATP-dependent RNA helicase DDX5/DBP2 [K12823; EC 5.6.2.7]
  TCERG1 (114067085): transcription elongation regulator 1 [K12824]
  SF3A1 (114068025): splicing factor 3A subunit 1 [K12825]
  SF3A2 (114071250): splicing factor 3A subunit 2 [K12826]
  SF3A3 (114058880): splicing factor 3A subunit 3 [K12827]
  SF3B3 (114063433): splicing factor 3B subunit 3 [K12830]
  114073513: splicing factor 3B subunit 4 [K12831]
  SF3B5 (114059593): splicing factor 3B subunit 5 [K12832]
  SF3B6 (114064443): pre-mRNA branch site protein p14 [K12833]
  PHF5A (114058036): PHD finger-like domain-containing protein 5A [K12834]
  DDX42 (114066931): ATP-dependent RNA helicase DDX42 [K12835; EC 5.6.2.7]
  U2AF1 (114069240): splicing factor U2AF 35 kDa subunit [K12836]
  PUF60 (114071531): poly(U)-binding-splicing factor PUF60 [K12838]
  SMNDC1 (114058404): survival of motor neuron-related-splicing factor 30 [K12839]
  RBM17 (114067847): splicing factor 45 [K12840]
  CHERP (114067109): calcium homeostasis endoplasmic reticulum protein [K12841]
  U2SURP (114066020): U2-associated protein SR140 [K12842]
  PRPF3 (114073183): U4/U6 small nuclear ribonucleoprotein PRP3 [K12843]
  SNU13 (114058053): U4/U6 small nuclear ribonucleoprotein SNU13 [K12845]
  SNRNP27 (114072036): U4/U6.U5 tri-snRNP-associated protein 3 [K12846]
  ZMAT2 (114059775): U4/U6.U5 tri-snRNP component SNU23 [K12848]
  PRPF38A (114062728): pre-mRNA-splicing factor 38A [K12849]
  PRPF38B (114055866): pre-mRNA-splicing factor 38B [K12850]
  EFTUD2 (114071355): 116 kDa U5 small nuclear ribonucleoprotein component [K12852]
  SNRNP200 (114069662): pre-mRNA-splicing helicase BRR2 [K12854; EC 5.6.2.6]
  PRPF6 (114066816): pre-mRNA-processing factor 6 [K12855]
  PRPF8 (114060437): pre-mRNA-processing factor 8 [K12856]
  SNRNP40 (114071665): Prp8 binding protein [K12857]
  DDX23 (114071079): ATP-dependent RNA helicase DDX23/PRP28 [K12858; EC 5.6.2.7]
  TXNL4A (114058815): U5 snRNP protein, DIM1 family [K12859]
  CDC5L (114067065): pre-mRNA-splicing factor CDC5/CEF1 [K12860]
  BCAS2 (114064401): pre-mRNA-splicing factor SPF27 [K12861]
  PLRG1 (114066328): pleiotropic regulator 1 [K12862]
  CWC15 (114057247): protein CWC15 [K12863]
  CTNNBL1 (114063014): beta-catenin-like protein 1 [K12864]
  WBP11 (114058425): WW domain-binding protein 11 [K12866]
  SYF2 (114069022): pre-mRNA-splicing factor SYF2 [K12868]
  CRNKL1 (114064095): crooked neck [K12869]
  ISY1 (114070150): pre-mRNA-splicing factor ISY1 [K12870]
  CCDC12 (114071269): coiled-coil domain-containing protein 12 [K12871]
  RBM22 (114065605): pre-mRNA-splicing factor RBM22/SLT11 [K12872]
  BUD31 (114060181): bud site selection protein 31 [K12873]
  AQR (114055307): intron-binding protein aquarius [K12874]
  RBM8A (114072206): RNA-binding protein 8A [K12876]
  MAGOH (114062971): protein mago nashi [K12877]
  THOC1 (114056503): THO complex subunit 1 [K12878]
  THOC2 (114064824): THO complex subunit 2 [K12879]
  THOC3 (114063820): THO complex subunit 3 [K12880]
  ALYREF (114060368): THO complex subunit 4 [K12881]
  NCBP1 (114057880): nuclear cap-binding protein subunit 1 [K12882]
  114057379: nuclear cap-binding protein subunit 2 [K12883]
  114067445: nuclear cap-binding protein subunit 2 [K12883]
  RBMX (114065693): heterogeneous nuclear ribonucleoprotein G [K12885]
  HNRNPK (114055853): heterogeneous nuclear ribonucleoprotein K [K12886]
  114068284: heterogeneous nuclear ribonucleoprotein K [K12886]
  HNRNPM (114071064): heterogeneous nuclear ribonucleoprotein M [K12887]
  HNRNPU (114059180): heterogeneous nuclear ribonucleoprotein U [K12888]
  SRSF1 (114057479): serine/arginine-rich splicing factor 1 [K12890]
  SRSF2 (114058587): serine/arginine-rich splicing factor 2/8 [K12891]
  SRSF3 (114064410): serine/arginine-rich splicing factor 3 [K12892]
  SRSF5 (114055495): serine/arginine-rich splicing factor 4/5/6 [K12893]
  SRSF6 (114059719): serine/arginine-rich splicing factor 4/5/6 [K12893]
  114061336: serine/arginine-rich splicing factor 4/5/6 [K12893]
  SRSF4 (114069764): serine/arginine-rich splicing factor 4/5/6 [K12893]
  SRSF7 (114060052): serine/arginine-rich splicing factor 7 [K12896]
  114060058: serine/arginine-rich splicing factor 7 [K12896]
  TRA2B (114054797): transformer-2 protein [K12897]
  TRA2A (114063551): transformer-2 protein [K12897]
  SRSF10 (114067745): serine/arginine-rich splicing factor 10 [K12900]
  EIF4A3 (114060060): ATP-dependent RNA helicase [K13025; EC 5.6.2.7]
  SF1 (114070369): splicing factor 1 [K13095]
  BUD13 (114056260): pre-mRNA-splicing factor CWC26 [K13106]
  RBMX2 (114064658): RNA-binding motif protein, X-linked 2 [K13107]
  SNIP1 (114058893): smad nuclear-interacting protein 1 [K13108]
  THOC5 (114071930): THO complex subunit 5 [K13174]
  THOC7 (114061700): THO complex subunit 7 [K13176]
  114072723: U2 spliceosomal RNA [K14277]
  114056663: U4 spliceosomal RNA [K14278]
  114063017: U5 spliceosomal RNA [K14279]
  CASC3 (114070875): protein CASC3 [K14323]
  YJU2 (114072719): splicing factor YJU2 [K28527]

The pathway described above: Spliceosome - Empidonax traillii (willow flycatcher)
KEGG pathway etl03040
Class: Genetic Information Processing > Transcription
